Protein homeostasis > ubiquitin-proteasome system > ubiquitin-fold protein conjugation > ubiquitin conjugation (ubiquitylation) > ubiquitin-ligase E3 activities > RING-domain E3 ligase activities > RING-v-class E3 ligase
Secale cereale, MapMan bin assignment (PLAZA 5.0)

Identifier: 19.2.2.1.4.3.4
Parent bin: Protein homeostasis > ubiquitin-proteasome system > ubiquitin-fold protein conjugation > ubiquitin conjugation (ubiquitylation) > ubiquitin-ligase E3 activities > RING-domain E3 ligase activities

Genes assigned to this bin (12):
- GWHGASIY003088
- GWHGASIY004461
- GWHGASIY012608
- GWHGASIY012616
- GWHGASIY015705
- GWHGASIY017003
- GWHGASIY019703
- GWHGASIY023952
- GWHGASIY032436
- GWHGASIY038726
- GWHGASIY040916
- GWHGASIY041807
